Organism: Actinobacillus suis ATCC 33415, genome GCF_000739435.1 (Gammaproteobacteria); 9 of 11 orthologous groups of one pathway present.

- Cdd, Cytidine deaminase (COG0295; EC 3.5.4.5): ASU1_RS00105 (WP_014990851.1, 297 aa)
- SsnA, Cytosine deaminase (COG0402; EC 3.5.4.1): ASU1_RS01025 (WP_005624433.1, 328 aa)
- Upp, Uracil phosphoribosyltransferase (COG0035; EC 2.4.2.9): ASU1_RS05285 (WP_014991759.1, 208 aa)
- PyrR, Uracil phosphoribosyltransferase (COG2065; EC 2.4.2.9): ASU1_RS05270 (WP_014991756.1, 179 aa)
- Udk, Uridine kinase (COG0572; EC 2.7.1.48): ASU1_RS04955 (WP_039195164.1, 218 aa)
- NrdB, Ribonucleotide reductase beta subunit (COG0208; EC 1.17.4.1): ASU1_RS01755 (WP_014991142.1, 376 aa), ASU1_RS06515 (WP_014991983.1, 326 aa)
- NrdA, Ribonucleotide reductase alpha subunit (COG0209; EC 1.17.4.1): ASU1_RS01760 (WP_014991143.1, 756 aa), ASU1_RS06510 (WP_014991982.1, 554 aa)
- Tdk, Thymidine kinase (COG1435; EC 2.7.1.21): ASU1_RS03735 (WP_039195039.1, 193 aa)
- Udp, Uridine phosphorylase (COG2820; EC 2.4.2.3): ASU1_RS08365 (WP_014992313.1, 253 aa)
Not found in this genome: DeoA (COG0213), URH1 (COG1957)

Pathway or system: Pyrimidine salvage.
